Organism: Lactobacillus acidophilus NCFM. Proteins placed by automatic annotation (unreviewed entries).

Sub-pathway: UMP from uridine
Step 1 of 1: uridine/cytidine kinase (EC 2.7.1.48). Genes: udk (LBA0577, Q5FLG6)
  cytidine + ATP = CMP + ADP + H(+) [RHEA:24674]
  uridine + ATP = UMP + ADP + H(+) [RHEA:16825]

Pathway: UMP biosynthesis via salvage pathway (pyrimidine metabolism) in Lactobacillus acidophilus NCFM.
